# Vesicle trafficking > post-Golgi trafficking > clathrin coated vesicle (CCV) machinery > AP-5 cargo adaptor complex > large subunit beta (AP5B)

Organism: Anthoceros agrestis
Source: MapMan bin assignment (PLAZA 5.0)

Genes assigned to this bin (1):
- AagrBONN_evm.TU.Sc2ySwM_228.3553

Identifier: 22.3.1.6.2
Parent bin: Vesicle trafficking > post-Golgi trafficking > clathrin coated vesicle (CCV) machinery > AP-5 cargo adaptor complex
